Organism: Marchantia polymorpha
Source: MapMan bin assignment (MapMan store resource 538)

Subcomplex (4):
mapoly0003s0057, mapoly0007s0066, mapoly0066s0041, mapoly0096s0048

NSE1-NSE3-NSE4 subcomplex (3):
mapoly0069s0077, mapoly0185s0017, mapoly0009s0039

NSE5-NSE6 subcomplex (2):
mapoly0071s0015, mapoly0094s0062

MapMan bin: DNA damage response > homologous recombination repair (HR) > Smc5-Smc6 complex
Identifier: 14.3.4
Parent bin: DNA damage response > homologous recombination repair (HR)
Child terms with annotated genes: DNA damage response > homologous recombination repair (HR) > Smc5-Smc6 complex > NSE2-SMC5-SMC6 subcomplex (4); DNA damage response > homologous recombination repair (HR) > Smc5-Smc6 complex > NSE1-NSE3-NSE4 subcomplex (3); DNA damage response > homologous recombination repair (HR) > Smc5-Smc6 complex > NSE5-NSE6 subcomplex (2)
